A KEGG organism pathway
Organism: Providencia xihuensis (Prokaryotes > Bacteria > Enterobacteria > Providencia)
Projected from a reference pathway through KEGG orthologs, so not all of it need apply to this organism.
Only part of this genome's gene assignments is listed here.

Genes
sbcB (ACE2AL_08865): exodeoxyribonuclease I [K01141; EC 3.1.11.1]
ligB (ACE2AL_01375): DNA ligase (NAD+) [K01972; EC 6.5.1.2]
ligA (ACE2AL_07900): DNA ligase (NAD+) [K01972; EC 6.5.1.2]
dnaE (ACE2AL_15650): DNA polymerase III subunit alpha [K02337; EC 2.7.7.7]
dnaN (ACE2AL_00010): DNA polymerase III subunit beta [K02338; EC 2.7.7.7]
holA (ACE2AL_15360): DNA polymerase III subunit delta [K02340; EC 2.7.7.7]
holB (ACE2AL_08975): DNA polymerase III subunit delta' [K02341; EC 2.7.7.7]
dnaQ (ACE2AL_03715): DNA polymerase III subunit epsilon [K02342; EC 2.7.7.7]
dnaX (ACE2AL_05235): DNA polymerase III subunit gamma/tau [K02343; EC 2.7.7.7]
ACE2AL_02895: DNA polymerase III subunit psi [K02344; EC 2.7.7.7]
mutS (ACE2AL_04745): DNA mismatch repair protein MutS [K03555]
mutL (ACE2AL_18955): DNA mismatch repair protein MutL [K03572]
mutH (ACE2AL_06405): DNA mismatch repair protein MutH [K03573]
xseA (ACE2AL_09555): exodeoxyribonuclease VII large subunit [K03601; EC 3.1.11.6]
xseB (ACE2AL_03515): exodeoxyribonuclease VII small subunit [K03602; EC 3.1.11.6]
uvrD (ACE2AL_19100): ATP-dependent DNA helicase UvrD/PcrA/SRS2 [K03657; EC 5.6.2.4]
recJ (ACE2AL_06820): single-stranded-DNA-specific exonuclease [K07462; EC 3.1.-.-]

Name of this pathway: Mismatch repair - Providencia xihuensis
KEGG pathway pxh03430
Class: Genetic Information Processing > Replication and repair

DNA mismatch repair (MMR) is a highly conserved biological pathway that plays a key role in maintaining genomic stability. MMR corrects DNA mismatches generated during DNA replication, thereby preventing mutations from becoming permanent in dividing cells. MMR also suppresses homologous recombination and was recently shown to play a role in DNA damage signaling. Defects in MMR are associated with genome-wide instability, predisposition to certain types of cancer including HNPCC, resistance to certain chemotherapeutic agents, and abnormalities in meiosis and sterility in mammalian systems. The Escherichia coli MMR pathway has been extensively studied and is well characterized. In E. coli, the mismatch-activated MutS-MutL-ATP complex licenses MutH to incise the nearest unmethylated GATC sequence. UvrD and an exonuclease generate a gap. This gap is filled by pol III and DNA ligase. The GATC sites are then methylated by Dam. Several human MMR proteins have been identified based on their homology to E. coli MMR proteins. These include human homologs of MutS and MutL. Although E. coli MutS and MutL proteins are homodimers, human MutS and MutL homologs are heterodimers. The role of hemimethylated dGATC sites as a signal for strand discrimination is not conserved from E. coli to human. Human MMR is presumed to be nick-directed in vivo, and is thought to discriminate daughter and template strands using a strand-specific nick.
